One subsystem of Lachancea_thermotolerans (Yeast-Species-GEMs, models), a genome-scale metabolic model of Lachancea thermotolerans: 18 reactions and 20 genes.

1. D-fructose 1-phosphate D-glyceraldehyde-3-phosphate-lyase, EC 4.1.2.13
   D-fructose 1-phosphate <-> D-glyceraldehyde + dihydroxyacetone phosphate  (cytoplasm)
   Genes: FBA1

2. fructose-bisphosphate aldolase, EC 4.1.2.13
   D-fructose 1,6-bisphosphate <-> dihydroxyacetone phosphate + glyceraldehyde 3-phosphate  (cytoplasm)
   Genes: FBA1

3. sedoheptulose 1,7-bisphosphate D-glyceraldehyde-3-phosphate-lyase, EC 4.1.2.13
   sedoheptulose 1,7-bisphosphate <-> D-erythrose 4-phosphate + dihydroxyacetone phosphate  (cytoplasm)
   Genes: FBA1

4. triose-phosphate isomerase, EC 5.3.1.1
   dihydroxyacetone phosphate <-> glyceraldehyde 3-phosphate  (cytoplasm)
   Genes: TPI1

5. D-sorbitol dehydrogenase (D-fructose producing), EC 1.1.1.14
   D-glucitol + NAD -> D-fructose + H+ + NADH  (cytoplasm)
   Genes: SOR2 or SOR1

6. hexokinase (D-fructose:ATP), EC 2.7.1.1
   ATP + D-fructose -> ADP + D-fructose 6-phosphate + H+  (cytoplasm)
   Genes: YLR446W or HXK1 or HXK2

7. 6-phosphofructo-2-kinase, EC 2.7.1.105
   ATP + D-fructose 6-phosphate -> ADP + beta-D-fructose 2,6-bisphosphate + H+  (cytoplasm)
   Genes: PFK26 or PFK27

8. fructose-2,6-bisphosphate 2-phosphatase, EC 3.1.3.46
   beta-D-fructose 2,6-bisphosphate + H2O -> D-fructose 6-phosphate + phosphate  (cytoplasm)
   Genes: YLR345W or FBP26

9. mannose-6-phosphate isomerase, EC 5.3.1.8
   D-mannose 6-phosphate <-> D-fructose 6-phosphate  (cytoplasm)
   Genes: PMI40

10. phosphofructokinase, EC 2.7.1.11
   ATP + D-fructose 6-phosphate -> ADP + D-fructose 1,6-bisphosphate + H+  (cytoplasm)
   Genes: PFK2 or (PFK1 and PFK2)

11. fructose-bisphosphatase, EC 3.1.3.11
   D-fructose 1,6-bisphosphate + H2O -> D-fructose 6-phosphate + phosphate  (cytoplasm)
   Genes: FBP1

12. dihydroxyacetone kinase, EC 2.7.1.28, 2.7.1.29
   ATP + glycerone -> ADP + dihydroxyacetone phosphate + H+  (cytoplasm)
   Genes: DAK2 or DAK1

13. hexokinase (D-glucose:ATP), EC 2.7.1.1, 2.7.1.2
   ATP + D-glucose -> ADP + D-glucose 6-phosphate + H+  (cytoplasm)
   Genes: YLR446W or GLK1 or HXK1 or HXK2

14. hexokinase (D-mannose:ATP), EC 2.7.1.1
   ATP + D-mannose -> ADP + D-mannose 6-phosphate + H+  (cytoplasm)
   Genes: YLR446W or HXK1 or HXK2

15. phosphomannomutase, EC 5.4.2.8
   D-mannose 1-phosphate <-> D-mannose 6-phosphate  (cytoplasm)
   Genes: SEC53

16. L-sorbitol dehydrogenase (L-sorbose-producing), EC 1.1.1.14
   L-glucitol + NAD -> H+ + L-sorbose + NADH  (cytoplasm)
   Genes: SOR1

17. mannose-1-phosphate guanylyltransferase, EC 2.7.7.13
   D-mannose 1-phosphate + GTP + H+ -> diphosphate + GDP-alpha-D-mannose  (cytoplasm)
   Genes: PSA1

18. phosphofructokinase (s7p), EC 2.7.1.11
   ATP + sedoheptulose 7-phosphate -> ADP + H+ + sedoheptulose 1,7-bisphosphate  (cytoplasm)
   Genes: PFK2 or (PFK1 and PFK2)

Subsystem: Fructose and mannose metabolism